Homologous recombination - Weissella diestrammenae
KEGG pathway wdi03440
Organism: Weissella diestrammenae (Prokaryotes > Bacteria > Bacilli > Weissella)
Genes are placed on KEGG's reference pathway by orthology. The organism may not use every step.
Class: Genetic Information Processing > Replication and repair

Genes
  recJ (H9L19_00760): single-stranded-DNA-specific exonuclease RecJ [K07462; EC 3.1.-.-]
  ssb (H9L19_02570): single-stranded DNA-binding protein [K03111]
  ssb (H9L19_06300): single-stranded DNA-binding protein [K03111]
  ssb (H9L19_06715): single-stranded DNA-binding protein [K03111]
  recF (H9L19_03665): DNA replication/repair protein RecF [K03629]
  recO (H9L19_00930): DNA repair protein RecO [K03584]
  recR (H9L19_04305): recombination protein RecR [K06187]
  recA (H9L19_00825): recombinase RecA [K03553]
  polA (H9L19_00260): DNA polymerase I [K02335; EC 2.7.7.7]
  ruvA (H9L19_07280): Holliday junction branch migration protein RuvA [K03550]
  ruvB (H9L19_07285): Holliday junction branch migration DNA helicase RuvB [K03551; EC 5.6.2.4]
  recG (H9L19_07565): ATP-dependent DNA helicase RecG [K03655; EC 5.6.2.4]
  H9L19_00625: ATP-dependent RecD-like DNA helicase [K03581; EC 3.1.11.5]
  H9L19_00600: DNA polymerase III subunit alpha [K02337; EC 2.7.7.7]
  H9L19_05155: PolC-type DNA polymerase III [K03763; EC 2.7.7.7]
  dnaN (H9L19_03655): DNA polymerase III subunit beta [K02338; EC 2.7.7.7]
  dnaX (H9L19_04300): DNA polymerase III subunit gamma/tau [K02343; EC 2.7.7.7]
  holA (H9L19_06120): DNA polymerase III subunit delta [K02340; EC 2.7.7.7]
  holB (H9L19_04325): DNA polymerase III subunit delta' [K02341; EC 2.7.7.7]
  H9L19_05370: 3'-5' exonuclease [K02342; EC 2.7.7.7]
  priA (H9L19_07380): primosomal protein N' [K04066; EC 5.6.2.4]
